ihGlycopastoris (YeastsModels): Steroid biosynthesis
Organism: Komagataella phaffii GS115
32 reactions and 19 genes.

1. Farnesyl-diphosphate:farnesyl-diphosphate farnesyltransferase (r501)
   2 trans,trans-Farnesyl diphosphate_C15H28O7P2 → Diphosphate_H4O7P2 + Presqualene diphosphate_C30H52O7P2  (cytosol)
   Genes: PAS_chr3_0317

2. Presqualene diphosphate:farnesyl-diphosphate farnesyltransferase (r502)
   H+_H + NADPH_C21H30N7O17P3 + Presqualene diphosphate_C30H52O7P2 → Diphosphate_H4O7P2 + NADP+_C21H28N7O17P3 + Squalene_C30H50  (cytosol)
   Genes: PAS_chr3_0317

3. sterol-4alpha-carboxylate 3-dehydrogenase (decarboxylating) (r32)
   NADP+_C21H28N7O17P3 + 4alpha-Methylzymosterol-4-carboxylate_C29H46O3 → H+_H + CO2_CO2 + NADPH_C21H30N7O17P3 + 3-Keto-4-methylzymosterol_C28H44O  (cytosol)
   Genes: PAS_chr1-4_0604

4. 4alpha-methylzymosterol:NADP+ 3-oxidoreductase (r42)
   H+_H + NADPH_C21H30N7O17P3 + 3-Keto-4-methylzymosterol_C28H44O → NADP+_C21H28N7O17P3 + 4alpha-Methylzymosterol_C28H46O  (cytosol)
   Genes: PAS_chr2-1_0628

5. Isomerases (r1334)
   4alpha-Methylzymosterol_C28H46O ⇌ Zymosterol_C27H44O  (cytosol)

6. delta24-sterol reductase (r193)
   H+_H + NADPH_C21H30N7O17P3 + Zymosterol_C27H44O ⇌ NADP+_C21H28N7O17P3 + 5alpha-Cholest-8-en-3beta-ol_C27H46O  (cytosol)

7. 5alpha-Cholest-7-en-3beta-ol delta7-delta8-isomerase (r986)
   5alpha-Cholest-8-en-3beta-ol_C27H46O → 5alpha-Cholest-7-en-3beta-ol_C27H46O  (cytosol)

8. 5alpha-cholest-7-en-3beta-ol, NADH:oxygen 5-oxidoreductase (r132)
   NADH_C21H29N7O14P2 + H+_H + Oxygen_O2 + 5alpha-Cholest-7-en-3beta-ol_C27H46O → 2 H2O_H2O + NAD+_C21H27N7O14P2 + Cholesta-5,7-dien-3beta-ol_C27H44O  (cytosol)
   Genes: (PAS_chr3_0507) or (PAS_chr1-4_0367)

9. Cholesterol:NAD+ delta7-oxidoreductase (r182)
   NADH_C21H29N7O14P2 + H+_H + Cholesta-5,7-dien-3beta-ol_C27H44O → NAD+_C21H27N7O14P2 + Cholesterol_C27H46O  (cytosol)

10. Acyl-CoA:cholesterol O-acyltransferase (r375)
   Acyl-CoA_C22H35N7O17P3SR + Cholesterol_C27H46O ⇌ CoA_C21H36N7O16P3S + Cholesterol ester_C28H45O2R  (cytosol)
   Genes: PAS_chr3_0467

11. Steryl ester hydrolase (r674)
   H2O_H2O + Zymosterol ester → 0.1265 (9Z,12Z,15Z)-Octadecatrienoic acid_C18H30O2 + 0.167 Hexadecanoic acid_C16H32O2 + 0.0305 Octadecanoic acid_C18H36O2 + 0.3415 (9Z)-Octadecenoic acid_C18H34O2 + 0.293 (9Z,12Z)-Octadecadienoic acid_C18H32O2 + 1,2-Diacyl-sn-glycerol_C5H6O5R2 + 0.0415 (9Z)-hexadecenoic acid  (cytosol)
   Genes: PAS_chr2-1_0409

12. Steryl ester hydrolase (r675)
   H2O_H2O + Ergosterol ester → 0.1265 (9Z,12Z,15Z)-Octadecatrienoic acid_C18H30O2 + 0.167 Hexadecanoic acid_C16H32O2 + 0.0305 Octadecanoic acid_C18H36O2 + 0.3415 (9Z)-Octadecenoic acid_C18H34O2 + 0.293 (9Z,12Z)-Octadecadienoic acid_C18H32O2 + 1,2-Diacyl-sn-glycerol_C5H6O5R2 + 0.0415 (9Z)-hexadecenoic acid  (cytosol)
   Genes: PAS_chr2-1_0409

13. Steryl ester hydrolase (r676)
   H2O_H2O + Episterol ester → 0.1265 (9Z,12Z,15Z)-Octadecatrienoic acid_C18H30O2 + 0.167 Hexadecanoic acid_C16H32O2 + 0.0305 Octadecanoic acid_C18H36O2 + 0.3415 (9Z)-Octadecenoic acid_C18H34O2 + 0.293 (9Z,12Z)-Octadecadienoic acid_C18H32O2 + 1,2-Diacyl-sn-glycerol_C5H6O5R2 + 0.0415 (9Z)-hexadecenoic acid  (cytosol)
   Genes: PAS_chr2-1_0409

14. Steryl ester hydrolase (r677)
   H2O_H2O + Fecosterol ester → 0.1265 (9Z,12Z,15Z)-Octadecatrienoic acid_C18H30O2 + 0.167 Hexadecanoic acid_C16H32O2 + 0.0305 Octadecanoic acid_C18H36O2 + 0.3415 (9Z)-Octadecenoic acid_C18H34O2 + 0.293 (9Z,12Z)-Octadecadienoic acid_C18H32O2 + 1,2-Diacyl-sn-glycerol_C5H6O5R2 + 0.0415 (9Z)-hexadecenoic acid  (cytosol)
   Genes: PAS_chr2-1_0409

15. Steryl ester hydrolase (r678)
   H2O_H2O + Lanosterol ester → 0.1265 (9Z,12Z,15Z)-Octadecatrienoic acid_C18H30O2 + 0.167 Hexadecanoic acid_C16H32O2 + 0.0305 Octadecanoic acid_C18H36O2 + 0.3415 (9Z)-Octadecenoic acid_C18H34O2 + 0.293 (9Z,12Z)-Octadecadienoic acid_C18H32O2 + 1,2-Diacyl-sn-glycerol_C5H6O5R2 + 0.0415 (9Z)-hexadecenoic acid  (cytosol)
   Genes: PAS_chr2-1_0409

16. lanosterol delta24-reductase (r192)
   H+_H + NADPH_C21H30N7O17P3 + 5alpha-Cholest-7-en-3beta-ol_C27H46O ⇌ NADP+_C21H28N7O17P3 + 24,25-Dihydrolanosterol_C30H52O  (cytosol)

17. ERG5 (r122)
   NADP+_C21H28N7O17P3 + 5,7,24(28)-Ergostatrienol_C28H44O → H+_H + NADPH_C21H30N7O17P3 + Ergosta-5,7,22,24(28)-tetraen-3beta-ol_C28H42O  (cytosol)
   Genes: PAS_chr3_0507

18. ERG4 (r191)
   H+_H + NADPH_C21H30N7O17P3 + Ergosta-5,7,22,24(28)-tetraen-3beta-ol_C28H42O → NADP+_C21H28N7O17P3 + Ergosterol_C28H44O  (cytosol)
   Genes: (PAS_chr4_0063) or (PAS_chr4_0737)

19. Acyl-CoA:cholesterol O-acyltransferase (r377)
   0.167 Palmitoyl-CoA_C37H66N7O17P3S + 0.3415 (9Z)-Octadecenoyl-CoA_C39H68N7O17P3S + 0.293 (9Z,12Z)-Octadecadienoyl-CoA_C39H66N7O17P3S + 0.1265 (9Z,12Z,15Z)-Octadecatrienoyl-CoA_C39H64N7O17P3S + 0.0305 Stearoyl-CoA_C39H70N7O17P3S + Ergosterol_C28H44O + 0.0415 (9Z)-hexadecenoyl-CoA → CoA_C21H36N7O16P3S + Ergosterol ester  (cytosol)
   Genes: PAS_chr3_0467

20. ERG3 (r211)
   NADP+_C21H28N7O17P3 + Episterol_C28H46O → H+_H + NADPH_C21H30N7O17P3 + 5,7,24(28)-Ergostatrienol_C28H44O  (cytosol)
   Genes: PAS_chr1-4_0367

21. Lanosterol,NADPH:oxygen oxidoreductase (14-methyl cleaving) (r119)
   3 H+_H + 3 NADPH_C21H30N7O17P3 + 3 Oxygen_O2 + Lanosterol_C30H50O → 4 H2O_H2O + 3 NADP+_C21H28N7O17P3 + Formate_CH2O2 + 4,4-Dimethyl-5alpha-cholesta-8,14,24-trien-3beta-ol_C29H46O  (cytosol)
   Genes: (PAS_chr3_0957) or (PAS_chr1-3_0212) or (PAS_chr4_0806)

22. 4,4-dimethyl-5a-cholesta-8,24-dien-3b-ol:NADP+ D14-oxidoreductase (r190)
   H+_H + NADPH_C21H30N7O17P3 + 4,4-Dimethyl-5alpha-cholesta-8,14,24-trien-3beta-ol_C29H46O → NADP+_C21H28N7O17P3 + 14-Demethyllanosterol_C29H48O  (cytosol)
   Genes: (PAS_chr1-1_0411) or (PAS_chr4_0063)

23. methylsterol monooxygenase (r120)
   3 H+_H + 3 NADPH_C21H30N7O17P3 + 3 Oxygen_O2 + 14-Demethyllanosterol_C29H48O → 4 H2O_H2O + 3 NADP+_C21H28N7O17P3 + 4alpha-Methylzymosterol-4-carboxylate_C29H46O3  (cytosol)
   Genes: PAS_chr3_0053

24. Squalene,hydrogen-donor:oxygen oxidoreductase (2,3-epoxidizing) (r133)
   H+_H + NADPH_C21H30N7O17P3 + Oxygen_O2 + Squalene_C30H50 → H2O_H2O + NADP+_C21H28N7O17P3 + (S)-2,3-Epoxysqualene_C30H50O  (cytosol)
   Genes: (PAS_chr3_0124) or (PAS_chr4_0953)

25. (S)-2,3-Epoxysqualene mutase (cyclizing, lanosterol-forming) (r997)
   (S)-2,3-Epoxysqualene_C30H50O → Lanosterol_C30H50O  (cytosol)
   Genes: PAS_chr2-1_0391

26. Acyl-CoA:cholesterol O-acyltransferase (r380)
   0.167 Palmitoyl-CoA_C37H66N7O17P3S + 0.3415 (9Z)-Octadecenoyl-CoA_C39H68N7O17P3S + 0.293 (9Z,12Z)-Octadecadienoyl-CoA_C39H66N7O17P3S + 0.1265 (9Z,12Z,15Z)-Octadecatrienoyl-CoA_C39H64N7O17P3S + 0.0305 Stearoyl-CoA_C39H70N7O17P3S + Lanosterol_C30H50O + 0.0415 (9Z)-hexadecenoyl-CoA → CoA_C21H36N7O16P3S + Lanosterol ester  (cytosol)
   Genes: PAS_chr3_0467

27. S-Adenosyl-L-methionine:zymosterol C-methyltransferase (r296)
   S-Adenosyl-L-methionine_C15H22N6O5S + Zymosterol_C27H44O → S-Adenosyl-L-homocysteine_C14H20N6O5S + Fecosterol_C28H46O  (cytosol)
   Genes: PAS_chr3_0371

28. Acyl-CoA:cholesterol O-acyltransferase (r379)
   0.167 Palmitoyl-CoA_C37H66N7O17P3S + 0.3415 (9Z)-Octadecenoyl-CoA_C39H68N7O17P3S + 0.293 (9Z,12Z)-Octadecadienoyl-CoA_C39H66N7O17P3S + 0.1265 (9Z,12Z,15Z)-Octadecatrienoyl-CoA_C39H64N7O17P3S + 0.0305 Stearoyl-CoA_C39H70N7O17P3S + Fecosterol_C28H46O + 0.0415 (9Z)-hexadecenoyl-CoA → CoA_C21H36N7O16P3S + Fecosterol ester  (cytosol)
   Genes: PAS_chr3_0467

29. Isomerases (r1335)
   Fecosterol_C28H46O → Episterol_C28H46O  (cytosol)
   Genes: PAS_chr4_0198

30. Acyl-CoA:cholesterol O-acyltransferase (r378)
   0.167 Palmitoyl-CoA_C37H66N7O17P3S + 0.3415 (9Z)-Octadecenoyl-CoA_C39H68N7O17P3S + 0.293 (9Z,12Z)-Octadecadienoyl-CoA_C39H66N7O17P3S + 0.1265 (9Z,12Z,15Z)-Octadecatrienoyl-CoA_C39H64N7O17P3S + 0.0305 Stearoyl-CoA_C39H70N7O17P3S + Episterol_C28H46O + 0.0415 (9Z)-hexadecenoyl-CoA → CoA_C21H36N7O16P3S + Episterol ester  (cytosol)
   Genes: PAS_chr3_0467

31. Acyl-CoA:cholesterol O-acyltransferase (r376)
   0.167 Palmitoyl-CoA_C37H66N7O17P3S + 0.3415 (9Z)-Octadecenoyl-CoA_C39H68N7O17P3S + 0.293 (9Z,12Z)-Octadecadienoyl-CoA_C39H66N7O17P3S + 0.1265 (9Z,12Z,15Z)-Octadecatrienoyl-CoA_C39H64N7O17P3S + 0.0305 Stearoyl-CoA_C39H70N7O17P3S + Zymosterol_C27H44O + 0.0415 (9Z)-hexadecenoyl-CoA → CoA_C21H36N7O16P3S + Zymosterol ester  (cytosol)
   Genes: PAS_chr3_0467

32. delta8,24-Cholestadien-3beta-ol delta7-delta8-isomerase (r987)
   Zymosterol_C27H44O → 5alpha-Cholesta-7,24-dien-3beta-ol_C27H44O  (cytosol)